One subsystem of AGORA2 Exiguobacterium aurantiacum DSM 6208, a genome-scale metabolic model of Exiguobacterium aurantiacum DSM 6208, version 2.01: 19 reactions and 21 genes.

1. 2-Hydroxy-3-keto-5-methylthiopentenyl-1-phosphate isomerase, EC 5.3.2.5
   2-Hydroxy-3-keto-5-methylthiopentenyl-1-phosphate => 2,3-diketo-5-methylthio-1-phosphopentane  (cytosol)
   Genes: g.241173.CDS.34

2. Acireductone Synthase (Homo Sapiens)
   2,3-diketo-5-methylthio-1-phosphopentane + H2O => 1,2-Dihydroxy-5-(Methylthio)Pent-1-En-3-One + H+ + phosphate  (cytosol)
   Genes: g.241173.CDS.354

3. Acireductone Dixoygenase 1 (Homo Sapiens)
   1,2-Dihydroxy-5-(Methylthio)Pent-1-En-3-One + O2 => 2-keto-4-methylthiobutyrate + Formate + H+  (cytosol)
   Genes: g.241173.CDS.614

4. 2-keto-4-methylthiobutyrate transamination, EC 2.6.1.5, 2.6.1.57
   2-keto-4-methylthiobutyrate + L-glutamate => 2-Oxoglutarate + L-methionine  (cytosol)
   Genes: g.241173.CDS.1393

5. Methionine Adenosyltransferase, EC 2.5.1.6
   ATP + H2O + L-methionine => S-Adenosyl-L-methionine + phosphate + Diphosphate  (cytosol)
   Genes: g.241173.CDS.1442

6. S-Adenosyl-L-methionine DNA cytosine-5--methyltransferase
   S-Adenosyl-L-methionine + DNA cytosine => S-Adenosyl-L-homocysteine + DNA 5-methylcytosine + H+  (cytosol)
   Genes: g.241173.CDS.1893

7. Adenosylhomocysteinase, EC 3.3.1.1
   S-Adenosyl-L-homocysteine + H2O <=> Adenosine + L-homocysteine  (cytosol)
   Genes: g.241173.CDS.2163

8. Cystathionine Beta-Synthase, EC 4.2.1.22
   L-homocysteine + L-serine => L-cystathionine + H2O  (cytosol)
   Genes: g.241173.CDS.1459 or g.241173.CDS.1459

9. Cystathionine G-Lyase, EC 4.4.1.1
   L-cystathionine + H2O => 2-Oxobutanoate + L-cysteine + Ammonium  (cytosol)
   Genes: g.241173.CDS.1790

10. Cysteine Desulfhydrase, EC 4.4.1.1
   L-cysteine + H2O => Hydrogen sulfide + Ammonium + Pyruvate  (cytosol)
   Genes: g.241173.CDS.1790

11. cysteine synthase, EC 2.5.1.47
   O-Acetyl-L-serine + Hydrogen sulfide => Acetate + L-cysteine + H+  (cytosol)
   Genes: g.241173.CDS.208

12. cysteine synthase (Thiosulfate), EC 2.5.1.47
   O-Acetyl-L-serine + Reduced thioredoxin + thiosulfate(2-) <=> Acetate + L-cysteine + H+ + Sulfite + Oxidized thioredoxin  (cytosol)
   Genes: g.241173.CDS.208

13. L-methionine-S-oxide reductase, reversible, EC 1.8.4.13, 1.8.4.14
   L-Methionine Sulfoxide + Reduced thioredoxin <=> H2O + L-methionine + Oxidized thioredoxin  (cytosol)
   Genes: g.241173.CDS.516 or g.241173.CDS.1323 or g.241173.CDS.82

14. S-adenosylhomocysteine nucleosidase reversible, EC 3.2.2.9
   S-Adenosyl-L-homocysteine + H2O <=> Adenine + S-Ribosyl-L-homocysteine  (cytosol)
   Genes: g.241173.CDS.2637 and g.241173.CDS.2637

15. S-ribosylhomocysteine cleavage enzyme, EC 4.4.1.21
   S-Ribosyl-L-homocysteine => 4,5-dihydroxy-2,3-pentanedione + L-homocysteine  (cytosol)
   Genes: g.241173.CDS.1738

16. homoserine O-trans-acetylase, EC 2.3.1.31
   Acetyl-CoA + L-homoserine <=> O-Acetyl-L-homoserine + CoA  (cytosol)
   Genes: g.241173.CDS.773

17. 3-Mercaptolactate:NAD+ Oxidoreductase, EC 1.1.1.27
   3-Mercaptolactate + NAD+ <=> H+ + 3-mercaptopyruvate + NADH  (cytosol)
   Genes: g.241173.CDS.1082 or g.241173.CDS.1015

18. Serine acetyltransferase (EC 2.3.1.30)
   Acetyl-CoA + L-serine => O-Acetyl-L-serine + CoA  (cytosol)
   Genes: g.241173.CDS.437

19. L-Serine Ammonia-Lyase Ec:4.3.1.17
   L-serine => Ammonium + Pyruvate  (cytosol)
   Genes: g.241173.CDS.2623 and g.241173.CDS.2875

Genes: g.241173.CDS.2163, g.241173.CDS.2637, g.241173.CDS.1893, g.241173.CDS.1790, g.241173.CDS.208, g.241173.CDS.1459, g.241173.CDS.614, g.241173.CDS.354, g.241173.CDS.34, g.241173.CDS.773, g.241173.CDS.1082, g.241173.CDS.1015, g.241173.CDS.1442, g.241173.CDS.516, g.241173.CDS.1323, g.241173.CDS.82, g.241173.CDS.1738, g.241173.CDS.437, g.241173.CDS.1393, g.241173.CDS.2623, g.241173.CDS.2875

Subsystem: Methionine and cysteine metabolism